Pathway: RNA polymerase - Metamycoplasma faucium
KEGG pathway mfau03020
Organism: Metamycoplasma faucium (Prokaryotes > Bacteria > Mycoplasmatota > Metamycoplasma)
Derived from the reference map by orthology, which does not show that the pathway is active here.
Only part of this genome's gene assignments is listed here.
Class: Genetic Information Processing > Transcription

[Genes]
  LQ356_02875: DNA-directed RNA polymerase subunit beta' [K03046; EC 2.7.7.6]
